Organism: Homo sapiens
Evidence: text mining, prediction, high-throughput screens or automatic expansion of pathway diagrams; not curated as such by hand

Text-mined or predicted regulation:
1. PROP1 (Homeobox protein prophet of Pit-1) induces transcription of [this gene product] [ExTRI, GEREDB; PMID 15474519, 16394624, 17032749, 17445765]
2. DNMT1 (DNA (cytosine-5)-methyltransferase 1) induces transcription of [this gene product] [ExTRI; PMID 20702576, 22645522]
3. NR4A1 (Nuclear receptor subfamily 4immunitygroup A member 1) induces transcription of [this gene product] [ExTRI; PMID 21986493, 23836374]
4. USF1 (Upstream stimulatory factor 1) induces transcription of [this gene product] [ExTRI; PMID 18550775, 19423764]
5. AR (Androgen receptor) induces transcription of [this gene product] [ExTRI; PMID 15590903]
6. CEBPB (CCAAT/enhancer-binding protein beta) induces transcription of [this gene product] [ExTRI; PMID 10364248]
7. ESR2 (Estrogen receptor beta) induces transcription of [this gene product] [ExTRI; PMID 10465306]
8. GATA4 (Transcription factor GATA-4) induces transcription of [this gene product] [ExTRI; PMID 17227882]
9. HESX1 (Homeobox expressed in ES cells 1) induces transcription of [this gene product] [ExTRI; PMID 17445765]
10. HIF1A (Hypoxia-inducible factor 1-alpha) induces transcription of [this gene product] [ExTRI; PMID 23404377]
11. ID1 (DNA-binding protein inhibitor ID-1) induces transcription of [this gene product] [ExTRI; PMID 19423764]
12. ISL1 (Insulin gene enhancer protein ISL-1) induces transcription of [this gene product] [ExTRI, GEREDB; PMID 20702576]
13. KLF6 (Krueppel-like factor 6) induces transcription of [this gene product] [ExTRI; PMID 20553777]
14. LHX2 (LIM/homeobox protein Lhx2) induces transcription of [this gene product] [ExTRI; PMID 22134063]
15. NCOA3 (Nuclear receptor coactivator 3) induces transcription of [this gene product] [ExTRI, GEREDB; PMID 19357364]
16. NFATC4 (Nuclear factor of activated T-cells, cytoplasmic 4) induces transcription of [this gene product] [ExTRI; PMID 21986493]
17. PBX1 (Pre-B-cell leukemia transcription factor 1) induces transcription of [this gene product] [ExTRI; PMID 14764653]
18. POU1F1 (Pituitary-specific positive transcription factor 1) induces transcription of [this gene product] [ExTRI; PMID 9514159]
19. PRRX2 (Paired mesoderm homeobox protein 2) induces transcription of [this gene product] [ExTRI; PMID 19550106]
20. SMAD1 (SMAD family member 1) induces transcription of [this gene product] [GEREDB; PMID 20810560]
21. SP3 (Transcription factor Sp3) induces transcription of [this gene product] [ExTRI; PMID 9415398]
22. SSRP1 (FACT complex subunit SSRP1) induces transcription of [this gene product] [ExTRI; PMID 20357224]
23. ZNF14 (Zinc finger protein 14) induces transcription of [this gene product] [ExTRI; PMID 18981223]
24. Transcription factors without a cited paper, each regulates transcription of [this gene product]: CTCF, FOXA1, PRDM14, STAT1, TP53 [PAZAR, DoRothEA confidence D]

Target: FSHB
Identifier: P01225
Protein name: Follitropin subunit beta